One subsystem of AGORA2 Propionibacterium acidipropionici ATCC 4875, a genome-scale metabolic model of Propionibacterium acidipropionici ATCC 4875, version 2.01: 3 reactions and 6 genes.
Reactions are grouped by the subsystem they have in other AGORA2 strains.

reaction | equation | compartment | EC | gene rule | PMID
Superoxide Dismutase | 2 H+ + 2 superoxide → Hydrogen peroxide + O2 | cytoplasm | 1.15.1.1 | g.25121.CDS.2088 | -
hydrogen peroxide reductase (thioredoxin) | Hydrogen peroxide + Reduced thioredoxin → 2 H2O + Oxidized thioredoxin | cytoplasm | 1.11.1.7 | g.25121.CDS.3325 or g.25121.CDS.834 or g.25121.CDS.573 | -
Hydrogen-Peroxide:Hydrogen-Peroxide Oxidoreductase Ec:1.11.1.6 | 2 Hydrogen peroxide → 2 H2O + O2 | cytoplasm | 1.11.1.6 | g.25121.CDS.2149 or g.25121.CDS.2804 or g.25121.CDS.2149 or g.25121.CDS.2804 | -

Subsystem: ROS detoxification